EMBL GEMs Arsenicicoccus bolidensis DSM 15745: Vitamins and Cofactor Biosynthesis
Organism: Arsenicicoccus bolidensis DSM 15745
3 reactions and 3 genes.
The model file names no subsystems; reactions are grouped by the subsystem or pathway that their identifiers have in BiGG, VMH, KEGG or MetaCyc, so a group may be only a fragment of its pathway.

- CoA + H2O → 2 H+ + Pantetheine 4'-phosphate + Adenosine 3',5'-bisphosphate in the cytosol. Acyl Carrier Protein Synthase (EC 3.6.1.-), encoded by WP_029211766.1.
- 2-C-methyl-D-erythritol 2,4-cyclodiphosphate + H+ + Ferredoxin (reduced form 4:2) → 1-hydroxy-2-methyl-2-(E)-butenyl 4-diphosphate + H2O + Ferredoxin (oxidized form 4:2) in the cytosol. 2C-methyl-D-erythritol 2,4 cyclodiphosphate dehydratase, encoded by WP_029211803.1.
- D-4'-Phosphopantothenate + CTP + L-Cysteine → N-((R)-4-Phosphopantothenoyl)-L-cysteine + CDP + H+ + Phosphate in the cytosol. Phosphopantothenate-cysteine ligase (EC 6.3.2.5), encoded by WP_029210447.1.